Organism: Amborella trichopoda
Source: MapMan bin assignment (PLAZA 5.0)

Genes assigned to this bin (3):
- ATR0584G108
- ATR0681G223
- ATR0665G278

MapMan bin: Solute transport > channels > AMT family > ammonium transporter (AMT2/3)
Identifier: 24.3.4.2
Parent bin: Solute transport > channels > AMT family
